One subsystem of EMBL GEMs Sanguibacter suarezii NBRC 16159, a genome-scale metabolic model of Sanguibacter suarezii NBRC 16159: 6 reactions and 3 genes.
The model file names no subsystems; reactions are grouped by the subsystem or pathway that their identifiers have in BiGG, VMH, KEGG or MetaCyc, so a group may be only a fragment of its pathway.

1. Lysine oxygenase, EC 1.13.12.2
   L-Lysine + O2 => CO2 + H+ + H2O + 5-Aminopentanamide  (cytosol)

2. APENTAMAH, EC 3.5.1.30
   H2O + 5-Aminopentanamide => 5-Aminopentanoate + Ammonia  (cytosol)

3. 5-aminopentanoate:2-oxoglutarate aminotransferase, EC 2.6.1.48
   2-Oxoglutarate + 5-Aminopentanoate <=> L-Glutamate + 5-Oxopentanoate  (cytosol)

4. Glutarate-semialdehyde:NAD+ oxidoreductase, EC 1.2.1.20
   H2O + NAD+ + 5-Oxopentanoate => 2 H+ + NADH + Glutarate  (cytosol)
   Genes: WP_066460786.1 or WP_066463539.1

5. Glutaryl-CoA synthetase, EC 6.2.1.6
   ATP + CoA + Glutarate => ADP + Phosphate + Glutaryl-CoA  (cytosol)

6. Glutaryl-CoA dehydrogenase (citosol), EC 1.3.99.7
   FAD + H+ + Glutaryl-CoA => Crotonoyl-CoA + CO2 + FADH2  (cytosol)
   Genes: WP_066461369.1

Subsystem: Lysine metabolism